Amino sugar and nucleotide sugar metabolism - Tardiphaga robiniae
KEGG pathway trb00520
Organism: Tardiphaga robiniae (Prokaryotes > Bacteria > Alphaproteobacteria > Tardiphaga)
Derived from the reference map by orthology, which does not show that the pathway is active here.
Class: Metabolism > Glycan biosynthesis and metabolism

UDP-MurNAc biosynthesis, Fru-6P => UDP-MurNAc (module M00995, complete in this genome):
Step 1: D-Fructose 6-phosphate => D-Glucosamine 6-phosphate. L-Glutamine + D-Fructose 6-phosphate <=> L-Glutamate + D-Glucosamine 6-phosphate (R00768, EC 2.6.1.16). Catalysed by glutamine---fructose-6-phosphate transaminase (isomerizing): glmS (HB776_07280).
Step 2: D-Glucosamine 6-phosphate <=> alpha-D-Glucosamine 1-phosphate. alpha-D-Glucosamine 1-phosphate <=> D-Glucosamine 6-phosphate (R02060, EC 5.4.2.10). Catalysed by phosphoglucosamine mutase: HB776_30305.
Step 3: alpha-D-Glucosamine 1-phosphate => N-Acetyl-alpha-D-glucosamine 1-phosphate. Acetyl-CoA + alpha-D-Glucosamine 1-phosphate <=> CoA + N-Acetyl-alpha-D-glucosamine 1-phosphate (R05332, EC 2.3.1.157). Catalysed by bifunctional UDP-N-acetylglucosamine pyrophosphorylase / glucosamine-1-phosphate N-acetyltransferase: glmU (HB776_07270).
Step 4: N-Acetyl-alpha-D-glucosamine 1-phosphate => UDP-N-acetyl-alpha-D-glucosamine. UTP + N-Acetyl-alpha-D-glucosamine 1-phosphate <=> Diphosphate + UDP-N-acetyl-alpha-D-glucosamine (R00416, EC 2.7.7.23). Catalysed by bifunctional UDP-N-acetylglucosamine pyrophosphorylase / glucosamine-1-phosphate N-acetyltransferase: glmU.
Step 5: UDP-N-acetyl-alpha-D-glucosamine => UDP-N-acetyl-3-(1-carboxyvinyl)-D-glucosamine. Phosphoenolpyruvate + UDP-N-acetyl-alpha-D-glucosamine <=> UDP-N-acetyl-3-(1-carboxyvinyl)-D-glucosamine + Orthophosphate (R00660, EC 2.5.1.7). Catalysed by UDP-N-acetylglucosamine 1-carboxyvinyltransferase: murA (HB776_18280).
Step 6: UDP-N-acetyl-3-(1-carboxyvinyl)-D-glucosamine => UDP-N-acetylmuramate. UDP-N-acetylmuramate + NAD+ <=> UDP-N-acetyl-3-(1-carboxyvinyl)-D-glucosamine + NADH + H+ (R03191, EC 1.3.1.98). Catalysed by UDP-N-acetylmuramate dehydrogenase: murB (HB776_02175). Alternatively: UDP-N-acetylmuramate + NADP+ <=> UDP-N-acetyl-3-(1-carboxyvinyl)-D-glucosamine + NADPH + H+ (R03192, EC 1.3.1.98). Catalysed by UDP-N-acetylmuramate dehydrogenase: murB.

GDP-Man biosynthesis, Fru-6P => GDP-Man (module M01000, complete in this genome):
Step 1: D-Fructose 6-phosphate <=> D-Mannose 6-phosphate. D-Mannose 6-phosphate <=> D-Fructose 6-phosphate (R00772, EC 5.3.1.8). Catalysed by mannose-1-phosphate guanylyltransferase / mannose-6-phosphate isomerase: HB776_03495.
Step 2: D-Mannose 6-phosphate <=> D-Mannose 1-phosphate (R01818, EC 5.4.2.8). Catalysed by phosphomannomutase / phosphoglucomutase: HB776_27200.
Step 3: D-Mannose 1-phosphate <=> GDP-mannose. GTP + D-Mannose 1-phosphate <=> Diphosphate + GDP-mannose (R00885, EC 2.7.7.13). Catalysed by mannose-1-phosphate guanylyltransferase: HB776_03150; mannose-1-phosphate guanylyltransferase / mannose-6-phosphate isomerase: HB776_03495.

UDP-GlcA/GalA biosynthesis, UDP-Glc => UDP-GlcA => UDP-GalA (module M00999, complete in this genome):
Step 1: UDP-glucose => UDP-glucuronate. UDP-glucose + H2O + 2 NAD+ <=> UDP-glucuronate + 2 NADH + 2 H+ (R00286, EC 1.1.1.22). Catalysed by UDPglucose 6-dehydrogenase: HB776_00600, HB776_03400.
Step 2: UDP-glucuronate <=> UDP-D-galacturonate (R01385, EC 5.1.3.6). Catalysed by UDP-glucuronate 4-epimerase: HB776_03490.

UDP-Glc biosynthesis, Glc => UDP-Glc (module M00549, partly present):
Step 1: alpha-D-Glucose => alpha-D-Glucose 6-phosphate. Reaction R01786 or R02189. No gene is listed for this step.
Step 2: alpha-D-Glucose 6-phosphate <=> D-Glucose 1-phosphate. D-Glucose 1-phosphate <=> alpha-D-Glucose 6-phosphate (R00959, EC 5.4.2.2). Catalysed by phosphoglucomutase: HB776_19265; phosphomannomutase / phosphoglucomutase: HB776_27200.
Step 3: D-Glucose 1-phosphate <=> UDP-glucose. UTP + D-Glucose 1-phosphate <=> Diphosphate + UDP-glucose (R00289, EC 2.7.7.9). Catalysed by UTP--glucose-1-phosphate uridylyltransferase: HB776_20250.

UDP-MurNAc biosynthesis, anhMurNAc => UDP-MurNAc (module M00996, partly present):
Step 1: 1,6-Anhydro-N-acetyl-beta-muramate => N-Acetylmuramic acid 6-phosphate. ATP + 1,6-Anhydro-N-acetyl-beta-muramate + H2O <=> ADP + N-Acetylmuramic acid 6-phosphate (R12755, EC 2.7.1.170). Catalysed by anhydro-N-acetylmuramic acid kinase: HB776_08815.
Step 2: N-Acetylmuramic acid 6-phosphate => N-Acetylmuramate. Reaction R11785. No gene is listed for this step.
Step 3: N-Acetylmuramate => N-Acetylmuramic acid alpha-1-phosphate. N-Acetylmuramate + ATP <=> N-Acetylmuramic acid alpha-1-phosphate + ADP (R11024, EC 2.7.1.221). Catalysed by N-acetylmuramate 1-kinase: tsaE (HB776_24775).
Step 4: N-Acetylmuramic acid alpha-1-phosphate => UDP-N-acetylmuramate. Reaction R11025. No gene is listed for this step.

Further reactions:
* UDP-glucose <=> UDP-alpha-D-galactose (R00291, EC 5.1.3.2). Catalysed by UDP-glucose 4-epimerase: HB776_00860, galE (HB776_02970), galE (HB776_03450), HB776_28175.
* N-Acetyl-D-glucosamine => N-Acetyl-alpha-D-glucosamine 1-phosphate. N-Acetyl-D-glucosamine + ATP <=> N-Acetyl-alpha-D-glucosamine 1-phosphate + ADP (R08968, EC 2.7.1.162, 2.7.1.-). Catalysed by N-acetylmuramate 1-kinase: tsaE.
* Chitobiose => N-Acetyl-D-glucosamine. Chitobiose + H2O <=> 2 N-Acetyl-D-glucosamine (R00022, EC 3.2.1.52). Catalysed by beta-N-acetylhexosaminidase: nagZ (HB776_06935).
* alpha-D-Glucose 6-phosphate <=> beta-D-Fructose 6-phosphate (R02740, EC 5.3.1.9). Catalysed by transaldolase / glucose-6-phosphate isomerase: HB776_01510.
* alpha-D-Glucose 6-phosphate <=> D-Fructose 6-phosphate (R13199, EC 5.3.1.9). Catalysed by transaldolase / glucose-6-phosphate isomerase: HB776_01510.
* D-Glucose 1-phosphate => dTDP-glucose. dTTP + D-Glucose 1-phosphate <=> Diphosphate + dTDP-glucose (R02328, EC 2.7.7.24). Catalysed by glucose-1-phosphate thymidylyltransferase: rfbA (HB776_03580).
* D-Mannose => D-Mannose 6-phosphate. Protein N(pi)-phospho-L-histidine + D-Mannose <=> Protein histidine + D-Mannose 6-phosphate (R02630, EC 2.7.1.191). Catalysed by mannose PTS system EIIA component: HB776_27100.

Compounds on the reference map, across all species:
UDP-glucose; D-Glucose; UDP-N-acetyl-alpha-D-glucosamine; UDP-alpha-D-galactose; D-Fructose 6-phosphate; D-Fructose; GDP-mannose; D-Glucose 1-phosphate; N-Acetyl-D-glucosamine; D-Mannose; UDP-glucuronate; D-Xylose; UDP-D-xylose; D-Glucuronate; UDP-N-acetyl-D-galactosamine; D-Arabinose; L-Arabinose; alpha-D-Glucose; D-Mannose 6-phosphate; GDP-L-fucose; D-Glucosamine; D-Galacturonate; D-Glucosamine 6-phosphate; N-Acetyl-D-glucosamine 6-phosphate; GDP-glucose; alpha-D-Galactose 1-phosphate; Chitin; ADP-glucose; CDP-glucose; UDP-D-galacturonate; D-Mannose 1-phosphate; N-Acetyl-D-mannosamine; alpha-D-Glucose 6-phosphate; Pectin; Chitosan; dTDP-glucose; UDP-L-arabinose; GDP-D-mannuronate; alpha-D-Galactose; L-Fucose; UDP-N-acetylmuramate; N-Acetyl-D-galactosamine; UDP-N-acetyl-D-mannosamine; UDP-apiose; Chitobiose; D-Galactosamine; GDP-L-galactose; 1,4-beta-D-Xylan; Arabinan; N-Acetylmuramate; L-Fucose 1-phosphate; UDP-alpha-D-galactofuranose; alpha-D-Xylose 1-phosphate; beta-L-Arabinose 1-phosphate; 1-Phospho-alpha-D-galacturonate; N-Acetyl-D-mannosamine 6-phosphate; N-Acetyl-alpha-D-glucosamine 1-phosphate; UDP-N-acetyl-3-(1-carboxyvinyl)-D-glucosamine; D-Glucuronate 1-phosphate; D-Glucosaminide; alpha-D-Glucosamine 1-phosphate; N-Acetyl-D-galactosamine 6-phosphate; D-Galactosamine 6-phosphate; UDP-6-sulfoquinovose; GDP-L-gulose; alpha-D-Arabinopyranose 1-phosphate; N-Acetylmuramic acid 6-phosphate; GDP-D-arabinopyranose; N-Acetyl-alpha-D-galactosamine 1-phosphate; UDP-L-arabinofuranose; 1,6-Anhydro-N-acetyl-beta-muramate; N-Acetylmuramic acid alpha-1-phosphate; alpha-D-Galactosamine 1-phosphate

Modules complete in this genome:
* UDP-GlcNAc biosynthesis, prokaryotes, Fru-6P => UDP-GlcNAc (M00909)
* UDP-MurNAc biosynthesis, Fru-6P => UDP-MurNAc (M00995)
* UDP-GlcA/GalA biosynthesis, UDP-Glc => UDP-GlcA => UDP-GalA (M00999)
* GDP-Man biosynthesis, Fru-6P => GDP-Man (M01000)

Related pathways:
* Glycolysis / Gluconeogenesis; Pentose and glucuronate interconversions; Fructose and mannose metabolism; Galactose metabolism; Ascorbate and aldarate metabolism; Starch and sucrose metabolism; Streptomycin biosynthesis; Polyketide sugar unit biosynthesis; Acarbose and validamycin biosynthesis; Lipopolysaccharide biosynthesis; Biosynthesis of various nucleotide sugars; Peptidoglycan biosynthesis
